A KEGG organism pathway
Organism: Nitratireductor mangrovi (Prokaryotes > Bacteria > Alphaproteobacteria > Nitratireductor)
Projected from a reference pathway through KEGG orthologs, so not all of it need apply to this organism.

[Interactions and regulation (reference wiring, genes placed by orthology)]
* FQ775_23720 [prtC] inhibits LL-37.
* FQ775_11425 [acrA]/FQ775_23515 [acrA] binds FQ775_11420 [acrB]/FQ775_23520 [acrB].
* The complex of FQ775_11425 [acrA]/FQ775_23515 [acrA] + FQ775_11420 [acrB]/FQ775_23520 [acrB] binds FQ775_01970 [tolC].
* lpxA activates KDO2-lipid A.

[Genes]
* FQ775_23720: hypothetical protein [K01406; EC 3.4.24.40]
* FQ775_10720: N-acetylmuramoyl-L-alanine amidase [K01448; EC 3.5.1.28]
* FQ775_04990: L,D-transpeptidase [K19236]
* FQ775_12205: L,D-transpeptidase [K19236]
* FQ775_20230: L,D-transpeptidase [K19236]
* FQ775_02070: Do family serine endopeptidase [K04771; EC 3.4.21.107]
* FQ775_12530: Do family serine endopeptidase [K04771; EC 3.4.21.107]
* FQ775_11425: efflux RND transporter periplasmic adaptor subunit [K03585]
* FQ775_23515: efflux RND transporter periplasmic adaptor subunit [K03585]
* FQ775_11420: efflux RND transporter permease subunit [K18138]
* FQ775_23520: efflux RND transporter permease subunit [K18138]
* FQ775_01970: TolC family outer membrane protein [K12340]
* lpxA (FQ775_19985): acyl-ACP--UDP-N-acetylglucosamine O-acyltransferase [K00677; EC 2.3.1.129]

This pathway is Cationic antimicrobial peptide (CAMP) resistance - Nitratireductor mangrovi.
KEGG pathway niy01503
Class: Human Diseases > Drug resistance: antimicrobial
